EMBL GEMs Marivita cryptomonadis CL SK44: Tyrosine, Tryptophan, and Phenylalanine Metabolism
Organism: Marivita cryptomonadis CL SK44
20 reactions and 23 genes.
The model file names no subsystems; reactions are grouped by the subsystem or pathway that their identifiers have in BiGG, VMH, KEGG or MetaCyc, so a group may be only a fragment of its pathway.

- D-Erythrose 4-phosphate + H2O + Phosphoenolpyruvate → 2-Dehydro-3-deoxy-D-arabino-heptonate 7-phosphate + Phosphate in the cytosol. 3-deoxy-D-arabino-heptulosonate 7-phosphate synthetase (EC 2.5.1.54), encoded by MCRY_RS13760 [WP_085630824_1].
- 2-Dehydro-3-deoxy-D-arabino-heptonate 7-phosphate → 3-Dehydroquinate + Phosphate in the cytosol. 3-dehydroquinate synthase (EC 4.2.3.4), encoded by aroB [WP_085631019_1] or MCRY_RS14220 [WP_085631021_1].
- 3-Dehydroquinate → 3-Dehydroshikimate + H2O in the cytosol. 3-dehydroquinate dehydratase, irreversible (EC 4.2.1.10), encoded by aroQ [WP_085629896_1].
- 3-Dehydroshikimate + H+ + Nicotinamide adenine dinucleotide phosphate - reduced ⇌ Nicotinamide adenine dinucleotide phosphate + Shikimate in the cytosol. Shikimate dehydrogenase (EC 1.1.1.282), encoded by MCRY_RS00440 [WP_085627494_1].
- ATP + Shikimate → ADP + H+ + Shikimate 5-phosphate in the cytosol. Shikimate kinase (EC 2.7.1.71), encoded by MCRY_RS14220 [WP_085631021_1].
- Phosphoenolpyruvate + Shikimate 5-phosphate ⇌ 5-O-(1-Carboxyvinyl)-3-phosphoshikimate + Phosphate in the cytosol. 3-phosphoshikimate 1-carboxyvinyltransferase (EC 2.5.1.19), encoded by aroA [WP_085628497_1] or MCRY_RS12695 [WP_085630421_1].
- 5-O-(1-Carboxyvinyl)-3-phosphoshikimate → Chorismate + Phosphate in the cytosol. Chorismate synthase (EC 4.2.3.5), encoded by aroC [WP_085633312_1].
- Chorismate + L-Glutamine → Anthranilate + L-Glutamate + H+ + Pyruvate in the cytosol. Anthranilate synthase (EC 4.1.3.27), encoded by MCRY_RS14870 [WP_085631268_1] or (trpE [WP_085629937_1] and MCRY_RS17140 [WP_085632120_1]).
- Anthranilate + 5-Phospho-alpha-D-ribose 1-diphosphate → Diphosphate + N-(5-Phospho-D-ribosyl)anthranilate in the cytosol. Anthranilate phosphoribosyltransferase (EC 2.4.2.18), encoded by trpD [WP_085632122_1].
- N-(5-Phospho-D-ribosyl)anthranilate → 1-(2-Carboxyphenylamino)-1-deoxy-D-ribulose 5-phosphate in the cytosol. Phosphoribosylanthranilate isomerase (irreversible) (EC 5.3.1.24), encoded by MCRY_RS15830 [WP_085631634_1].
- 1-(2-Carboxyphenylamino)-1-deoxy-D-ribulose 5-phosphate + H+ → C'-(3-Indolyl)-glycerol 3-phosphate + CO2 + H2O in the cytosol. Indole-3-glycerol-phosphate synthase (EC 4.1.1.48), encoded by trpC [WP_085632126_1].
- C'-(3-Indolyl)-glycerol 3-phosphate + L-Serine → Glyceraldehyde 3-phosphate + H2O + L-Tryptophan in the cytosol. Tryptophan synthase (indoleglycerol phosphate) (EC 4.2.1.20), encoded by trpB [WP_085631830_1] and trpA [WP_085631858_1].
- C'-(3-Indolyl)-glycerol 3-phosphate → Glyceraldehyde 3-phosphate + Indole in the cytosol. Tryptophan synthase (indoleglycerol phosphate) (EC 4.2.1.20), encoded by trpA [WP_085631858_1].
- Indole + L-Serine → H2O + L-Tryptophan in the cytosol. Tryptophan synthase (indole) (EC 4.2.1.20), encoded by trpB [WP_085631830_1].
- 2-Oxoglutarate + L-Phenylalanine ⇌ L-Glutamate + Phenylpyruvate in the cytosol. Phenylalanine transaminase (EC 2.6.1.9), encoded by pdxR [WP_085627826_1] or MCRY_RS04935 [WP_085628364_1] or MCRY_RS07570 [WP_085628872_1] or MCRY_RS11415 [WP_085629933_1] or hisC [WP_085630423_1] or MCRY_RS17600 [WP_085632305_1].
- 2-Oxoglutarate + L-Tyrosine ⇌ 3-(4-Hydroxyphenyl)pyruvate + L-Glutamate in the cytosol. Tyrosine transaminase (EC 2.6.1.1, 2.6.1.5, 2.6.1.57), encoded by MCRY_RS07570 [WP_085628872_1] or MCRY_RS11415 [WP_085629933_1] or hisC [WP_085630423_1] or MCRY_RS17600 [WP_085632305_1].
- 3-(4-Hydroxyphenyl)pyruvate + Coenzyme A + Ferredoxin (oxidized form 4:2) ⇌ CO2 + H+ + 4 Hydroxyphenylacetyl CoA C29H42N7O18P3S + Ferredoxin (reduced form 4:2) in the cytosol. Indolepyruvate ferredoxin oxidoreductase (hydroxyphenylpyvurate), no gene assigned.
- Chorismate → Prephenate in the cytosol. Chorismate mutase (EC 5.4.99.5), encoded by MCRY_RS04625 [WP_085628308_1].
- Nicotinamide adenine dinucleotide + Prephenate → 3-(4-Hydroxyphenyl)pyruvate + CO2 + Nicotinamide adenine dinucleotide - reduced in the cytosol. Prephenate dehydrogenase (EC 1.3.1.12), encoded by MCRY_RS12695 [WP_085630421_1].
- H+ + Prephenate → CO2 + H2O + Phenylpyruvate in the cytosol. Prephenate dehydratase (EC 4.2.1.91), encoded by MCRY_RS04625 [WP_085628308_1].

Genes: trpD, MCRY_RS14870, trpE, MCRY_RS17140, MCRY_RS04625, aroC, MCRY_RS13760, aroB, MCRY_RS14220, aroQ, trpC, pdxR, MCRY_RS04935, MCRY_RS07570, MCRY_RS11415, hisC, MCRY_RS17600, MCRY_RS12695, MCRY_RS15830, aroA, MCRY_RS00440, trpB, trpA